Phosphatidylglycerol biosynthesis in Schizosaccharomyces octosporus yFS286

Class: Phospholipid metabolism. Proteins placed by automatic annotation (unreviewed entries).

Sub-pathway: phosphatidylglycerol from CDP-diacylglycerol
Step 1 of 2: CDP-diacylglycerol--glycerol-3-phosphate 1-phosphatidyltransferase (EC 2.7.8.5). Genes: SOCG_00331 (S9PYQ6)
  a CDP-1,2-diacyl-sn-glycerol + sn-glycerol 3-phosphate = a 1,2-diacyl-sn-glycero-3-phospho-(1'-sn-glycero-3'-phosphate) + CMP + H(+) [RHEA:12593]
